Bacterial cellulose biosynthesis in Shewanella mangrovi

Class: Glycan metabolism. Proteins placed by automatic annotation (unreviewed entries).

Member: cellulose synthase (UDP-forming) (EC 2.4.1.12). Genes: HR45_11450 (A0A094JDI4)
  [(1->4)-beta-D-glucosyl](n) + UDP-alpha-D-glucose = [(1->4)-beta-D-glucosyl](n+1) + UDP + H(+) [RHEA:19929]
Other members. Genes: HR45_11445 (A0A094JXX5)
